Amino acid metabolism > biosynthesis > glutamate family > glutamate-derived amino acids > gamma-aminobutyrate (GABA)
Setaria viridis, MapMan bin assignment (PLAZA 5.0)

Identifier: 4.1.1.1.3
Parent bin: Amino acid metabolism > biosynthesis > glutamate family > glutamate-derived amino acids
Child terms with annotated genes: Amino acid metabolism > biosynthesis > glutamate family > glutamate-derived amino acids > gamma-aminobutyrate (GABA) > glutamate decarboxylase (5)

Amino acid metabolism > biosynthesis > glutamate family > glutamate-derived amino acids > gamma-aminobutyrate (GABA) > glutamate decarboxylase (5):
LOC117861090, LOC117839734, LOC117862746, Sevir.7G121800, LOC117836422
